Caffeine in blood vessels
Organism: Pan troglodytes. WikiPathways WP5601.
This pathway was inferred from Homo sapiens pathway WP5601.gpml (WP5601_r142316) with a 93.0% conversion rate.
Classified as: vascular associated smooth muscle cell; endothelial cell; caffeine drug pathway; caffeine metabolic pathway

In vascular smooth muscle, caffeine promotes relaxation by inhibiting myosin light-chain kinase (MLCK) through cAMP elevation and activating myosin light-chain phosphatase (MLCP), reducing myosin–actin interaction.  As a nonselective adenosine receptor antagonist, caffeine blocks A₁/A₃ receptors (which normally lower cAMP) and A₂A/A₂B receptors (which normally raise cAMP), thereby altering adenylate cyclase activity.  In endothelial cells, caffeine increases intracellular Ca²⁺, activating eNOS to produce nitric oxide (NO), which diffuses to smooth muscle and stimulates cGMP signaling, further promoting vasodilation.  Inspired by Figure 1 in Kumar and Lipshultz, 2019.

Interactions:
- Caffeine -| (ADRA1A, ADRA1B, ADRA1D)
- (ADRA1A, ADRA1B, ADRA1D) -| (ADCY1, ADCY2, ADCY3, ADCY4, ADCY5, ADCY6, ADCY7, ADCY8, ADCY9)
- Caffeine -| ADORA3
- ADORA3 -| (ADCY1, ADCY2, ADCY3, ADCY4, ADCY5, ADCY6, ADCY7, ADCY8, ADCY9)
- Caffeine -| ADORA2A
- ADORA2A stimulates (ADCY1, ADCY2, ADCY3, ADCY4, ADCY5, ADCY6, ADCY7, ADCY8, ADCY9)
- Caffeine -| ADORA2B
- ADORA2B stimulates (ADCY1, ADCY2, ADCY3, ADCY4, ADCY5, ADCY6, ADCY7, ADCY8, ADCY9)
- Caffeine stimulates (RYR2, RYR3)
- Ca²⁺ [endoplasmic reticulum] -> Ca²⁺
- Ca²⁺ binds (CALM1 (CALM3), CALM2 (CALM3), CALM3)
- (CALM1 (CALM3), CALM2 (CALM3), CALM3) stimulates NOS3
- ATP modifies cAMP (catalysed by (ADCY1, ADCY2, ADCY3, ADCY4, ADCY5, ADCY6, ADCY7, ADCY8, ADCY9))
- cAMP -| MYLK
- cAMP modifies AMP (catalysed by (PDE3A, PDE3B, PDE4A, PDE4B, PDE4D))
- MYLK stimulates PPP1CB:PPP1R12A:PPP1R12C complex
- PPP1CB:PPP1R12A:PPP1R12C complex -| [Myosin-actin interaction]
- [Myosin-actin interaction] => Vasodilation
- Caffeine -| (PDE3A, PDE3B, PDE4A, PDE4B, PDE4D)
- Arginine modifies NO (catalysed by NOS3)
- NO -> NO
- NO stimulates GUCY1A2:GUCY1A1:GUCY1B2 complex
- GTP modifies cGMP (catalysed by GUCY1A2:GUCY1A1:GUCY1B2 complex)
- cGMP => Vasodilation

Also drawn, without a connecting line: Adenosine

Genes and proteins (30): ADRA1A, RYR2, ADRA1B, ADRA1D, ADORA3, ADCY1, ADCY2, ADCY3, ADCY4, ADCY5, ADCY6, ADCY7, ADCY8, ADCY9, ADORA2A, ADORA2B, MYLK, PPP1CB, PPP1R12A, PPP1R12C, PDE3A, PDE3B, PDE4A, PDE4B, PDE4D, NOS3, GUCY1A2, GUCY1A1, CALM3, RYR3

Metabolites: Adenosine, Caffeine, ATP, cAMP, AMP, Arginine, NO, GTP, cGMP, Ca²⁺

Linked pathways: Myosin-actin interaction; Blood vessels; Neurons; Myocytes
Diagram labels: Mechanism of action of caffeine on:; A2A; A2B; Calmodulin; Adenylate cyclase; MLCP; sGC; Phosphodiesterases; eNOS; Endothelial cell; Vascular smooth muscle cell
Notes on components:
- ADRA1A: "A1" in source
- ADRA1B: "A1" in source
- ADRA1D: "A1" in source
- ADORA3: "A3" in source
- ADORA2A: "A3" in source
- ADORA2B: "A3" in source
- MYLK: "MLCK" in source
- PPP1CB: "MP" in source
- PPP1R12A: "MP" in source
- PPP1R12C: "MP" in source
- PDE3A: "PDEs" in source
- PDE3B: "PDEs" in source
- PDE4A: "PDEs" in source
- PDE4B: "PDEs" in source
- PDE4D: "PDEs" in source
- NOS3: "eNOS" in source
- GUCY1A2: "sGC" in source
- GUCY1A1: "sGC" in source
- GUCY1B2: "sGC" in source
- CALM1 (CALM3): "Calmodulin" in source
- CALM2 (CALM3): "Calmodulin" in source
- CALM3: "Calmodulin" in source
References:
- Kumar VHS et al. (2019) Caffeine and Clinical Outcomes in Premature Neonates. Children (Basel). PMID 31653108